L-histidine degradation into L-glutamate in Corynebacterium halotolerans YIM 70093 = DSM 44683

Class: Amino-acid degradation. Proteins placed by automatic annotation (unreviewed entries).

Sub-pathway: L-glutamate from N-formimidoyl-L-glutamate (hydrolase route)
Step 1 of 1: formimidoylglutamase (EC 3.5.3.8). Genes: hutG (A605_05865, M1MWQ9)
  N-formimidoyl-L-glutamate + H2O = formamide + L-glutamate [RHEA:22492]
